# 676773628 targets (part 2 of 2)

Organism: Sisymbrium irio
Source: PlantRegMap
Method: promoter scan with the factor's binding motif, no further support

Genes with the motif in their promoter, continued:
676747060, 676747062, 676747070, 676747076, 676747100, 676747118, 676747164, 676747204, 676747242, 676747256, 676747270, 676747346, 676747378, 676747390, 676747432, 676747498, 676747502, 676747504, 676747536, 676747544, 676747554, 676747566, 676747580, 676747582, 676747584,
676747598, 676747606, 676747632, 676747652, 676747658, 676747674, 676747678, 676747724, 676747728, 676747748, 676747842, 676747862, 676747904, 676747936, 676747940, 676747950, 676747954, 676747956, 676747968, 676747982, 676748022, 676748074, 676748076, 676748112, 676748116,
676748134, 676748160, 676748178, 676748184, 676748190, 676748216, 676748220, 676748242, 676748244, 676748258, 676748270, 676748386, 676748400, 676748416, 676748462, 676748468, 676748476, 676748478, 676748502, 676748508, 676748540, 676748548, 676748588, 676748636, 676748774,
676748804, 676748822, 676748872, 676748892, 676748894, 676748912, 676748914, 676748940, 676748948, 676748960, 676748980, 676748982, 676749006, 676749016, 676749056, 676749094, 676749118, 676749134, 676749140, 676749146, 676749218, 676749226, 676749232, 676749248, 676749270,
676749278, 676749296, 676749298, 676749306, 676749308, 676749326, 676749384, 676749410, 676749444, 676749496, 676749512, 676749528, 676749536, 676749538, 676749548, 676749550, 676749562, 676749606, 676749618, 676749620, 676749644, 676749662, 676749672, 676749724, 676749764,
676749766, 676749768, 676749796, 676749818, 676749820, 676749850, 676749862, 676749890, 676749900, 676749918, 676749934, 676749946, 676749970, 676749984, 676750012, 676750044, 676750054, 676750072, 676750094, 676750162, 676750166, 676750170, 676750188, 676750210, 676750236,
676750326, 676750328, 676750330, 676750338, 676750370, 676750426, 676750434, 676750468, 676750524, 676750526, 676750586, 676750618, 676750624, 676750628, 676750634, 676750676, 676750696, 676750720, 676750900, 676750964, 676750974, 676750988, 676750998, 676751088, 676751090,
676751112, 676751114, 676751130, 676751132, 676751152, 676751168, 676751202, 676751216, 676751230, 676751234, 676751246, 676751276, 676751296, 676751304, 676751312, 676751314, 676751346, 676751394, 676751406, 676751448, 676751464, 676751466, 676751492, 676751504, 676751516,
676751530, 676751562, 676751570, 676751574, 676751576, 676751632, 676751642, 676751644, 676751658, 676751660, 676751668, 676751698, 676751702, 676751744, 676751748, 676751770, 676751792, 676751812, 676751834, 676751840, 676751842, 676751854, 676751884, 676751898, 676751900,
676751922, 676751928, 676752018, 676752042, 676752044, 676752058, 676752070, 676752108, 676752110, 676752112, 676752132, 676752140, 676752148, 676752152, 676752160, 676752192, 676752200, 676752204, 676752270, 676752280, 676752284, 676752288, 676752322, 676752340, 676752342,
676752344, 676752346, 676752352, 676752366, 676752376, 676752386, 676752412, 676752418, 676752434, 676752440, 676752452, 676752456, 676752484, 676752622, 676752646, 676752652, 676752664, 676752666, 676752672, 676752680, 676752688, 676752694, 676752698, 676752724, 676752736,
676752742, 676752748, 676752758, 676752768, 676752780, 676752804, 676752816, 676752820, 676752830, 676752866, 676752876, 676752904, 676752914, 676752956, 676753000, 676753060, 676753096, 676753100, 676753102, 676753144, 676753208, 676753276, 676753308, 676753310, 676753352,
676753380, 676753418, 676753524, 676753526, 676753542, 676753658, 676753674, 676753688, 676753690, 676753702, 676753706, 676753718, 676753724, 676753726, 676753756, 676753800, 676753856, 676753878, 676753980, 676754000, 676754004, 676754014, 676754026, 676754056, 676754076,
676754114, 676754136, 676754172, 676754174, 676754224, 676754226, 676754228, 676754248, 676754252, 676754254, 676754280, 676754282, 676754288, 676754330, 676754350, 676754386, 676754412, 676754430, 676754476, 676754482, 676754484, 676754556, 676754562, 676754576, 676754582,
676754592, 676754682, 676754690, 676754694, 676754712, 676754726, 676754756, 676754764, 676754788, 676754810, 676754818, 676754852, 676754874, 676754882, 676754898, 676754974, 676754994, 676755002, 676755040, 676755126, 676755134, 676755192, 676755236, 676755262, 676755290,
676755298, 676755332, 676755372, 676755374, 676755412, 676755456, 676755548, 676755558, 676755586, 676755588, 676755624, 676755636, 676755674, 676755682, 676755694, 676755706, 676755744, 676755750, 676755756, 676755780, 676755798, 676755826, 676755836, 676755844, 676755868,
676755878, 676755912, 676755970, 676756028, 676756042, 676756044, 676756068, 676756082, 676756108, 676756110, 676756124, 676756284, 676756288, 676756294, 676756300, 676756312, 676756378, 676756386, 676756390, 676756396, 676756404, 676756420, 676756492, 676756522, 676756528,
676756544, 676756546, 676756552, 676756576, 676756590, 676756616, 676756632, 676756688, 676756690, 676756736, 676756766, 676756776, 676756780, 676756784, 676756794, 676756796, 676756810, 676756828, 676756870, 676756944, 676756948, 676756970, 676756980, 676756988, 676757006,
676757084, 676757090, 676757116, 676757118, 676757132, 676757144, 676757150, 676757184, 676757280, 676757320, 676757322, 676757332, 676757348, 676757360, 676757392, 676757406, 676757434, 676757492, 676757498, 676757526, 676757530, 676757536, 676757602, 676757612, 676757636,
676757670, 676757676, 676757740, 676757800, 676757812, 676757934, 676757998, 676758000, 676758002, 676758008, 676758022, 676758086, 676758112, 676758162, 676758216, 676758234, 676758308, 676758318, 676758348, 676758358, 676758374, 676758388, 676758390, 676758394, 676758436,
676758446, 676758458, 676758480, 676758500, 676758502, 676758514, 676758560, 676758628, 676758668, 676758672, 676758678, 676758684, 676758690, 676758696, 676758702, 676758708, 676758744, 676758752, 676758758, 676758788, 676758834, 676758862, 676758890, 676758900, 676758924,
676758928, 676758932, 676758936, 676758950, 676758954, 676758970, 676759010, 676759026, 676759112, 676759114, 676759138, 676759172, 676759182, 676759186, 676759196, 676759204, 676759220, 676759230, 676759300, 676759320, 676759322, 676759324, 676759344, 676759368, 676759370,
676759388, 676759418, 676759420, 676759434, 676759468, 676759472, 676759506, 676759518, 676759542, 676759550, 676759570, 676759572, 676759576, 676759582, 676759592, 676759618, 676759628, 676759634, 676759638, 676759640, 676759658, 676759662, 676759722, 676759724, 676759776,
676759784, 676759852, 676759942, 676759966, 676759968, 676760010, 676760012, 676760014, 676760028, 676760168, 676760188, 676760192, 676760196, 676760204, 676760294, 676760370, 676760406, 676760428, 676760458, 676760490, 676760512, 676760552, 676760590, 676760598, 676760626,
676760628, 676760630, 676760650, 676760674, 676760680, 676760704, 676760712, 676760720, 676760722, 676760726, 676760734, 676760752, 676760754, 676760770, 676760798, 676760830, 676760842, 676760856, 676760858, 676760860, 676760864, 676760876, 676760896, 676760904, 676761052,
676761054, 676761060, 676761062, 676761070, 676761106, 676761128, 676761136, 676761150, 676761162, 676761170, 676761176, 676761180, 676761196, 676761202, 676761206, 676761210, 676761222, 676761228, 676761270, 676761274, 676761288, 676761312, 676761330, 676761346, 676761370,
676761376, 676761456, 676761466, 676761468, 676761480, 676761484, 676761518, 676761532, 676761550, 676761570, 676761582, 676761596, 676761598, 676761650, 676761734, 676761784, 676761822, 676761840, 676761848, 676761874, 676761876, 676761906, 676761908, 676761926, 676761930,
676761934, 676761938, 676761944, 676761992, 676762026, 676762050, 676762076, 676762096, 676762104, 676762144, 676762154, 676762202, 676762216, 676762248, 676762282, 676762344, 676762356, 676762378, 676762406, 676762420, 676762440, 676762448, 676762456, 676762472, 676762554,
676762584, 676762598, 676762624, 676762634, 676762666, 676762752, 676762764, 676762802, 676762810, 676762820, 676762836, 676762906, 676762908, 676762920, 676762922, 676762966, 676762976, 676763004, 676763006, 676763014, 676763028, 676763070, 676763084, 676763104, 676763108,
676763134, 676763136, 676763140, 676763198, 676763208, 676763268, 676763276, 676763286, 676763316, 676763318, 676763340, 676763366, 676763374, 676763390, 676763430, 676763446, 676763476, 676763478, 676763480, 676763490, 676763518, 676763546, 676763594, 676763602, 676763622,
676763652, 676763660, 676763666, 676763682, 676763700, 676763722, 676763748, 676763768, 676763818, 676763826, 676763828, 676763868, 676763886, 676763910, 676763948, 676763982, 676764016, 676764050, 676764110, 676764114, 676764138, 676764140, 676764178, 676764180, 676764246,
676764256, 676764262, 676764338, 676764350, 676764358, 676764376, 676764392, 676764422, 676764424, 676764428, 676764440, 676764462, 676764474, 676764578, 676764602, 676764632, 676764648, 676764664, 676764754, 676764768, 676764770, 676764828, 676764854, 676764856, 676764878,
676764948, 676764954, 676764962, 676764970, 676765018, 676765052, 676765058, 676765066, 676765068, 676765070, 676765080, 676765082, 676765084, 676765104, 676765130, 676765132, 676765144, 676765186, 676765284, 676765306, 676765348, 676765350, 676765398, 676765424, 676765436,
676765438, 676765446, 676765458, 676765470, 676765482, 676765486, 676765488, 676765502, 676765526, 676765534, 676765550, 676765564, 676765576, 676765652, 676765658, 676765698, 676765720, 676765738, 676765768, 676765784, 676765824, 676765830, 676765838, 676765864, 676765882,
676765890, 676765906, 676765914, 676765946, 676765954, 676765966, 676765984, 676766022, 676766034, 676766040, 676766056, 676766082, 676766106, 676766116, 676766148, 676766158, 676766172, 676766294, 676766296, 676766300, 676766302, 676766322, 676766362, 676766370, 676766372,
676766390, 676766402, 676766412, 676766442, 676766470, 676766530, 676766534, 676766536, 676766578, 676766580, 676766594, 676766602, 676766614, 676766620, 676766652, 676766658, 676766718, 676766720, 676766726, 676766768, 676766784, 676766840, 676766852, 676766900, 676766910,
676766996, 676767048, 676767092, 676767158, 676767170, 676767194, 676767196, 676767308, 676767346, 676767380, 676767392, 676767434, 676767454, 676767468, 676767492, 676767540, 676767560, 676767580, 676767598, 676767648, 676767730, 676767812, 676767834, 676767850, 676767868,
676767882, 676767896, 676767898, 676768022, 676768160, 676768162, 676768206, 676768244, 676768288, 676768298, 676768356, 676768378, 676768478, 676768484, 676768608, 676768648, 676768668, 676768688, 676768696, 676768698, 676768766, 676768826, 676768830, 676768832, 676768932,
676768954, 676769016, 676769040, 676769094, 676769134, 676769158, 676769186, 676769210, 676769252, 676769312, 676769320, 676769322, 676769368, 676769380, 676769418, 676769422, 676769452, 676769478, 676769498, 676769506, 676769564, 676769582, 676769680, 676769712, 676769720,
676769740, 676769782, 676769784, 676769864, 676770002, 676770060, 676770062, 676770068, 676770084, 676770104, 676770196, 676770218, 676770248, 676770256, 676770362, 676770364, 676770398, 676770422, 676770444, 676770460, 676770486, 676770488, 676770506, 676770538, 676770640,
676770702, 676770712, 676770804, 676770806, 676770810, 676770908, 676770912, 676770980, 676771000, 676771018, 676771042, 676771072, 676771084, 676771094, 676771148, 676771250, 676771272, 676771302, 676771342, 676771398, 676771452, 676771454, 676771474, 676771504, 676771552,
676771566, 676771576, 676771580, 676771584, 676771622, 676771678, 676771682, 676771700, 676771730, 676771750, 676771752, 676771764, 676771768, 676771778, 676771786, 676771828, 676771834, 676771838, 676771858, 676771984, 676771992, 676772014, 676772082, 676772148, 676772190,
676772194, 676772210, 676772280, 676772312, 676772334, 676772344, 676772350, 676772354, 676772362, 676772372, 676772388, 676772476, 676772492, 676772524, 676772574, 676772740, 676772752, 676772762, 676772784, 676772838, 676772862, 676772872, 676772914, 676772916, 676772930,
676772960, 676772974, 676772994, 676772996, 676773024, 676773034, 676773040, 676773064, 676773122, 676773132, 676773142, 676773156, 676773170, 676773176, 676773186, 676773216, 676773230, 676773232, 676773254, 676773272, 676773284, 676773286, 676773310, 676773332, 676773346,
676773358, 676773366, 676773380, 676773452, 676773472, 676773492, 676773514, 676773528, 676773608, 676773868, 676773880, 676773902, 676773908, 676773918, 676773934, 676773944, 676773948, 676773956, 676774018, 676774020, 676774030, 676774038, 676774040, 676774042, 676774044,
676774050, 676774060, 676774124, 676774136, 676774220, 676774240, 676774274, 676774320, 676774396, 676774398, 676774400, 676774410, 676774482, 676774530, 676774552, 676774558, 676774562, 676774566, 676774568, 676774578, 676774582, 676774606, 676774624, 676774636, 676774668,
676774692, 676774724, 676774734, 676774738, 676774798, 676774810, 676774818, 676774820, 676774830, 676774838, 676774878, 676774914, 676774916, 676774948, 676775068, 676775070, 676775122, 676775124, 676775160, 676775188, 676775268, 676775276, 676775290, 676775300, 676775304,
676775324, 676775374, 676775386, 676775512, 676775564, 676775568, 676775584, 676775594, 676775616, 676775620, 676775796, 676775828, 676775840, 676775884, 676775890, 676775946, 676775950, 676775956, 676775974, 676775986, 676775994, 676776096, 676776124, 676776128, 676776138,
676776164, 676776232, 676776246, 676776276, 676776380, 676776406, 676776442, 676776466, 676776500, 676776502, 676776504, 676776524, 676776548, 676776566, 676776582, 676776590, 676776594, 676776598, 676776600, 676776602, 676776604, 676776618, 676776670, 676776674, 676776688,
676776690, 676776710, 676776718, 676776832, 676776872, 676776890, 676776920, 676776958, 676776974, 676776994, 676777002, 676777016, 676777038, 676777124, 676777188, 676777202, 676777204, 676777220, 676777232, 676777270, 676777314, 676777316, 676777318, 676777368, 676777438,
676777472, 676777506, 676777510, 676777518, 676777524, 676777530, 676777546, 676777548, 676777660, 676777668, 676777686, 676777772, 676777780, 676777788, 676777812, 676777836, 676777854, 676777876, 676777904, 676777916, 676777924, 676777952, 676777994, 676778004, 676778008,
676778024, 676778032, 676778078, 676778110, 676778112, 676778128, 676778130, 676778134, 676778230, 676778392, 676778410, 676778422, 676778456, 676778462, 676778484, 676778502, 676778512, 676778558, 676778638, 676778694, 676778736, 676778772, 676778778, 676778860, 676778884,
676778900, 676778902, 676778924, 676778930, 676779010, 676779012, 676779054, 676779064, 676779068, 676779076, 676779094, 676779110, 676779186, 676779190, 676779206, 676779318, 676779326, 676779364, 676779376, 676779486, 676779492, 676779498, 676779532, 676779548, 676779550,
676779616, 676779700, 676779740, 676779742, 676779834, 676779838, 676779840, 676779842, 676779858, 676779872, 676779914, 676780030, 676780034, 676780042, 676780060, 676780084, 676780120, 676780122, 676780144, 676780154, 676780184, 676780208, 676780212, 676780230, 676780242,
676780252, 676780266, 676780382, 676780384, 676780394, 676780420, 676780422, 676780438, 676780442, 676780472, 676780480, 676780482, 676780508, 676780558, 676780610, 676780616, 676780624, 676780668, 676780704, 676780714, 676780726, 676780746, 676780752, 676780760, 676780790,
676780820, 676780822, 676780846, 676780860, 676780866, 676780878, 676780886, 676780888, 676780892, 676780950, 676780952, 676780960, 676780964, 676780968, 676780982, 676781002, 676781022, 676781090, 676781096, 676781122, 676781134, 676781150, 676781156, 676781166, 676781168,
676781180, 676781196, 676781226, 676781298, 676781318, 676781322, 676781348, 676781350, 676781394, 676781430, 676781476, 676781492, 676781522, 676781568, 676781580, 676781584, 676781616, 676781644, 676781656, 676781718, 676781730, 676781766, 676781788, 676781832, 676781834,
676781874, 676781902, 676781912, 676781928, 676781930, 676781944, 676781958, 676781964, 676781968, 676781980, 676781990, 676781992, 676781994, 676782000, 676782120, 676782128, 676782144, 676782168, 676782196, 676782228, 676782234, 676782304, 676782340, 676782372, 676782480,
676782486, 676782494, 676782518, 676782522, 676782542, 676782546, 676782566, 676782570, 676782586, 676782604, 676782618, 676782620, 676782650, 676782662, 676782668, 676782690, 676782696, 676782728, 676782736, 676782774, 676782790, 676782804, 676782806, 676782926, 676782960,
676782964, 676782984, 676783068, 676783118, 676783270, 676783320, 676783332, 676783342, 676783346, 676783406, 676783442, 676783468, 676783516, 676783568, 676783594, 676783600, 676783614, 676783622, 676783632, 676783676, 676783690, 676783692, 676783706, 676783728, 676783738,
676783754, 676783810, 676783812, 676783910, 676783914, 676783946, 676783974, 676783988, 676783994, 676783996, 676784032, 676784038, 676784044, 676784062, 676784068, 676784098, 676784100, 676784118, 676784120, 676784136, 676784142, 676784164, 676784170, 676784272, 676784298,
676784320, 676784334, 676784368, 676784392, 676784396, 676784398, 676784412, 676784416, 676784454, 676784456, 676784458, 676784494, 676784498, 676784524, 676784532, 676784538, 676784542, 676784560, 676784564, 676784566, 676784570, 676784576, 676784590, 676784612, 676784614,
676784634, 676784646, 676784648, 676784662, 676784670, 676784672, 676784682, 676784696, 676784700, 676784724, 676784728, 676784742, 676784768, 676784850, 676784856, 676784916, 676784948, 676785004, 676785018, 676785020, 676785046, 676785096, 676785182, 676785184, 676785194,
676785200, 676785204, 676785236, 676785252, 676785266, 676785268, 676785288, 676785302, 676785314, 676785352, 676785384, 676785396, 676785408, 676785410, 676785428, 676785434, 676785438, 676785440, 676785476, 676785496, 676785540, 676785566, 676785570, 676785574, 676785600,
676785608, 676785618, 676785662, 676785684, 676785694, 676785714, 676785716, 676785718, 676785730, 676785736, 676785748, 676785762, 676785770, 676785786, 676785828, 676785842, 676785916, 676785930, 676785970, 676786080, 676786086, 676786140, 676786176, 676786204, 676786238,
676786336, 676786364, 676786426, 676786458, 676786468, 676786482, 676786484, 676786536, 676786540, 676786564, 676786578, 676786580, 676786590, 676786632, 676786638, 676786668, 676786684, 676786686, 676786690, 676786770, 676786800, 676786812, 676786828, 676786866, 676786890,
676786922, 676786930, 676787090, 676787244, 676787254, 676787268, 676787280, 676787376, 676787456, 676787496, 676787498, 676787536, 676787538, 676787540, 676787558, 676787588, 676787602, 676787632, 676787730, 676787822, 676787828, 676787830, 676787850, 676787880, 676787980,
676787992, 676788028, 676788042, 676788050, 676788062, 676788064, 676788074, 676788092, 676788106, 676788122, 676788132, 676788150, 676788168, 676788174, 676788206, 676788210, 676788248, 676788254, 676788296, 676788310, 676788322, 676788324, 676788336, 676788344, 676788376,
676788394, 676788398, 676788432, 676788438, 676788440, 676788442, 676788448, 676788538, 676788542, 676788544, 676788546, 676788580, 676788644, 676788660, 676788662, 676788706, 676788774, 676788840, 676788888, 676788890, 676788948, 676788958, 676788962, 676788976, 676788978,
676788992, 676789000, 676789084, 676789098, 676789100, 676789104, 676789106, 676789116, 676789140, 676789152, 676789154, 676789158, 676789160, 676789162, 676789170, 676789182, 676789210, 676789276, 676789282, 676789318, 676789320, 676789358, 676789426, 676789430, 676789438,
676789458, 676789462, 676789466, 676789470, 676789522, 676789528, 676789542, 676789556, 676789574, 676789590, 676789602, 676789604, 676789618, 676789648, 676789694, 676789722, 676789740, 676789904, 676789908, 676789912, 676789922, 676789934, 676789942, 676789968, 676789970,
676789986, 676790054, 676790074, 676790076, 676790110, 676790142, 676790190, 676790204, 676790224, 676790242, 676790274, 676790282, 676790314, 676790346, 676790348, 676790358, 676790372, 676790420, 676790440, 676790470, 676790490, 676790548, 676790594, 676790608, 676790654,
676790674, 676790694, 676790700, 676790704, 676790728, 676790788, 676790806, 676790810, 676790842, 676790868, 676790906, 676790928, 676790952, 676790960, 676790994, 676790996, 676791030, 676791088, 676791092, 676791094, 676791124, 676791144, 676791172, 676791202, 676791306,
676791320, 676791352, 676791358, 676791382, 676791388, 676791396, 676791406, 676791410, 676791426, 676791476, 676791498, 676791522, 676791526, 676791558, 676791600, 676791618, 676791620, 676791628, 676791630, 676791634, 676791644, 676791692, 676791694, 676791706, 676791776,
676791778, 676791844, 676791922, 676791942, 676791946, 676791954, 676791956, 676791958, 676791996, 676792002, 676792010, 676792012, 676792034, 676792038, 676792052, 676792092, 676792098, 676792210, 676792232, 676792266, 676792314, 676792338, 676792388, 676792406, 676792422,
676792426, 676792452, 676792500, 676792506, 676792556, 676792570, 676792592, 676792594, 676792614, 676792616, 676792656, 676792674, 676792678, 676792728, 676792758, 676792784, 676792806, 676792836, 676792848, 676792860, 676792864, 676792922, 676792978, 676792994, 676793010,
676793036, 676793052, 676793056, 676793160, 676793176, 676793202, 676793214, 676793224, 676793228, 676793294, 676793296, 676793316, 676793392, 676793438, 676793446, 676793488, 676793498, 676793542, 676793584, 676793654, 676793690, 676793704, 676793724, 676793728, 676793770,
676793782, 676793858, 676793878, 676793890, 676793898, 676793906, 676793980, 676794010, 676794052, 676794062, 676794082, 676794084, 676794104, 676794106, 676794128, 676794162, 676794170, 676794188, 676794198, 676794200, 676794234, 676794278, 676794310, 676794396, 676794612,
676794650, 676794668, 676794674, 676794678, 676794686, 676794770, 676794826, 676794918, 676794982, 676795012, 676795044
